Organism: Oryza punctata
Source: OpunctataCyc enzyme list, placed on PMN pathways by enzyme name (computationally predicted pathway/genome database)

Reaction steps:
1. UDP-α-D-glucose + a 1,3-β-D-glucan => a 1,3-β-D-glucan + UDP (EC 2.4.1.34)
   enzyme: callose synthase, encoded by OPUNC01G30300, OPUNC08G14350, OPUNC02G09380, OPUNC02G14030, OPUNC02G35660, OPUNC03G01420, OPUNC03G02000, OPUNC06G00580, OPUNC06G05110, OPUNC06G25690, OPUNC01G18950, OPUNC01G18970, OPUNC01G26020

Genes (13): OPUNC01G30300, OPUNC08G14350, OPUNC02G09380, OPUNC02G14030, OPUNC02G35660, OPUNC03G01420, OPUNC03G02000, OPUNC06G00580, OPUNC06G05110, OPUNC06G25690, OPUNC01G18950, OPUNC01G18970, OPUNC01G26020

Pathway name: 1,3-β-D-glucan biosynthesis

Identifier: PWY-6773
Synonyms: callose biosynthesis
Pathway class: Polysaccharide Biosynthesis
Evidence in the reference record: computational

Summary (from the reference record of this pathway):
Cell walls of higher plants contain callose, which is a linear homopolysaccharide made up a 1,3-β-D-glucan with β-1,6 branches. Callose plays an important role in many processes associated with plant development and in response to environmental stimuli in the form of abiotic and biotic stresses. Callose is also a transitory component of cell plate involved in the formation of new walls during cell division. It is a structural component of plasmodesmatal canals, and is also found in developing cell walls of fibre cells and cotton seed hairs [PMID 19410266]. The source for the sugar units for callose biosynthesis is UDP-D-glucose, and the main enzyme in callose biosynthesis is callose synthase. The molecular mechanism underlying callose biosynthesis is still poorly understood. Molecular studies have revealed a set of genes in Arabidopsis genome that catalyze and degrade callose [PMID 19286936]. 12 glucan synthase like (GSL) genes appear to be involved in male gametogenesis in Arabidopsis [PMID 18315544]. Two genes, GSL1 and GSL5, are also known to play a role in pollen development and fertility [PMID 16021399]. Callose is degraded by β-1,3-glucanases [PMID 11785931]. See [PMID 19816126] for a review.
